Organism: Ananas comosus
Source: MapMan bin assignment (PLAZA 5.0)

Genes assigned to this bin (3):
- LOC109709651 (cysteine synthase-like)
- LOC109715539 (cysteine synthase)
- LOC109723013 (cysteine synthase-like)

MapMan bin: Amino acid metabolism > biosynthesis > serine family > cysteine > O-acetylserine sulfydrylase (OASS)
Identifier: 4.1.4.2.2
Parent bin: Amino acid metabolism > biosynthesis > serine family > cysteine
